RNA degradation - Escherichia albertii
KEGG pathway eal03018
Organism: Escherichia albertii (Prokaryotes > Bacteria > Enterobacteria > Escherichia)
Projected from a reference pathway through KEGG orthologs, so not all of it need apply to this organism.
Only part of this genome's gene assignments is listed here.
Class: Genetic Information Processing > Folding, sorting and degradation

The correct processing, quality control and turnover of cellular RNA molecules are critical to many aspects in the expression of genetic information. In eukaryotes, two major pathways of mRNA decay exist and both pathways are initiated by poly(A) shortening of the mRNA. In the 5' to 3' pathway, this is followed by decapping which then permits the 5' to 3' exonucleolytic degradation of transcripts. In the 3' to 5' pathway, the exosome, a large multisubunit complex, plays a key role. The exosome exists in archaeal cells, too. In bacteria, endoribonuclease E, a key enzyme involved in RNA decay and processing, organizes a protein complex called degradosome. RNase E or R interacts with the phosphate-dependent exoribonuclease polynucleotide phosphorylase, DEAD-box helicases, and additional factors in the RNA-degrading complex.

Genes:
- pfkA (EAKF1_ch2002c): 6-phosphofructokinase [K00850; EC 2.7.1.11]
- ppk (EAKF1_ch3517c): polyphosphate kinase [K00937; EC 2.7.4.1]
- pnp (EAKF1_ch2772): polynucleotide phosphorylase/polyadenylase [K00962; EC 2.7.7.8]
- pcnB (EAKF1_ch1274): poly(A) polymerase I [K00970; EC 2.7.7.19]
- eno (EAKF1_ch3230): phosphopyruvate hydratase [K01689; EC 4.2.1.11]
- rho (EAKF1_ch2156c): transcription termination factor Rho [K03628]
- recQ (EAKF1_ch2118c): ATP-dependent DNA helicase RecQ [K03654; EC 5.6.2.4]
- hfq (EAKF1_ch1657c): host factor-I protein [K03666]
- rhlB (EAKF1_ch2158): ATP-dependent RNA helicase RhlB [K03732; EC 5.6.2.7]
- dnaK (EAKF1_ch1410c): molecular chaperone DnaK [K04043]
- groEL (EAKF1_ch1686c): chaperonin GroEL [K04077; EC 5.6.1.7]
- deaD (EAKF1_ch2774): ATP-dependent RNA helicase DeaD [K05592; EC 5.6.2.7]
- rne (EAKF1_ch0345): Ribonuclease E [K08300; EC 3.1.26.12]
- nudH (EAKF1_ch3186): putative (di)nucleoside polyphosphate hydrolase [K08311; EC 3.6.1.-]
- EAKF1_ch0673c: ATP-dependent RNA helicase RhlE [K11927; EC 5.6.2.7]
- rnr (EAKF1_ch1650c): exoribonuclease R [K12573; EC 3.1.13.1]
